Chloroalkane and chloroalkene degradation in unclassified Lachnospiraceae (metagenomic species pangenome msp_0930)
Subsystem of Gut microbiome atlas model msp_0930, a genome-scale metabolic model of unclassified Lachnospiraceae (metagenomic species pangenome msp_0930). It holds 9 reactions.
The model file names no subsystems; reactions are grouped by the subsystem or pathway that their identifiers have in BiGG, VMH, KEGG or MetaCyc, so a group may be only a fragment of its pathway.

- H2O + Dutch liquid <-> H+ + Cl- + 2-Chloroethanol in the cytosol. 1,2-Dichloroethane halidohydrolase (EC 3.8.1.5), no gene assigned.
- H2O + trans-1,3-Dichloropropene <-> H+ + Cl- + trans-3-Chloro-2-propene-1-ol in the cytosol. trans-1,3-Dichloropropene chlorohydrolase (EC 3.8.1.5), no gene assigned.
- H2O + cis-1,3-Dichloropropene <-> H+ + Cl- + cis-3-Chloro-2-propene-1-ol in the cytosol. cis-1,3-Dichloropropene chlorohydrolase (EC 3.8.1.5), no gene assigned.
- NAD + cis-3-Chloro-2-propene-1-ol <-> NADH + H+ + cis-3-Chloroallyl aldehyde in the cytosol. cis-3-Chloro-2-propene-1-ol:NAD+ oxidoreductase (EC 1.1.1.1), no gene assigned.
- H2O + cis-3-Chloroallyl aldehyde -> 3 H+ + cis-3-Chloroacrylic acid in the cytosol. rxn06890 (EC 1.2.1.3), no gene assigned.
- NAD + trans-3-Chloro-2-propene-1-ol <-> NADH + H+ + 3-Chloroallyl aldehyde in the cytosol. trans-3-Chloro-2-propene-1-ol:NAD+ oxidoreductase (EC 1.1.1.1), no gene assigned.
- H2O + 3-Chloroallyl aldehyde -> 3 H+ + trans-3-Chloroacrylic acid in the cytosol. rxn03552 (EC 1.2.1.3), no gene assigned.
- H2O + NAD + 2-Chloroethanal -> NADH + 2 H+ + Chloroacetic acid in the cytosol. Chloroacetaldehyde:NAD+ oxidoreductase (EC 1.2.1.3), no gene assigned.
- H2O + ATP + H+ + Ethyne + Reducedferredoxin <-> ADP + Phosphate + Ethylene + Oxidizedferredoxin in the cytosol. rxn06926 (EC 1.18.6.1), no gene assigned.